A KEGG organism pathway
Organism: Paenarthrobacter aurescens (Prokaryotes > Bacteria > Actinomycetota > Paenarthrobacter)
Derived from the reference map by orthology, which does not show that the pathway is active here.

## Reactions
* di-trans,poly-cis-Undecaprenyl diphosphate => di-trans,poly-cis-Undecaprenyl phosphate. di-trans,poly-cis-Undecaprenyl diphosphate + H2O <=> di-trans,poly-cis-Undecaprenyl phosphate + Orthophosphate (R05627, EC 3.6.1.27). Catalysed by undecaprenyl-diphosphatase: AAur_2168.
* UDP-N-acetyl-D-glucosamine + di-trans,poly-cis-Undecaprenyl phosphate => N-Acetyl-alpha-D-glucosaminyl-diphospho-ditrans,octacis-undecaprenol. UDP-N-acetyl-D-glucosamine + di-trans,poly-cis-Undecaprenyl phosphate <=> N-Acetyl-alpha-D-glucosaminyl-diphospho-ditrans,octacis-undecaprenol + UMP (R12859, EC 2.7.8.33). Catalysed by UDP-GlcNAc:undecaprenyl-phosphate/decaprenyl-phosphate GlcNAc-1-phosphate transferase: AAur_2602.
* N-Acetyl-alpha-D-glucosaminyl-diphospho-ditrans,octacis-undecaprenol + UDP-N-acetyl-D-mannosamine => N-Acetyl-beta-D-mannosaminyl-(1->4)-N-acetyl-alpha-D-glucosaminyl-diphospho-ditrans,octacis-undecaprenol. UDP-N-acetyl-D-mannosamine + N-Acetyl-alpha-D-glucosaminyl-diphospho-ditrans,octacis-undecaprenol <=> N-Acetyl-beta-D-mannosaminyl-(1->4)-N-acetyl-alpha-D-glucosaminyl-diphospho-ditrans,octacis-undecaprenol + UDP (R06129, EC 2.4.1.187). Catalysed by N-acetylglucosaminyldiphosphoundecaprenol N-acetyl-beta-D-mannosaminyltransferase: AAur_2604.
* UDP-D-glucose + 1,2-Diacyl-sn-glycerol => beta-Glc-DAG. UDP-D-glucose + 1,2-Diacyl-sn-glycerol <=> UDP + beta-Glc-DAG (R12898, EC 2.4.1.315). Catalysed by processive 1,2-diacylglycerol beta-glucosyltransferase: AAur_1901.
* UDP-D-glucose + beta-Glc-DAG => Glc2-DAG. UDP-D-glucose + beta-Glc-DAG <=> UDP + Glc2-DAG (R12899, EC 2.4.1.315). Catalysed by processive 1,2-diacylglycerol beta-glucosyltransferase: AAur_1901.
* UDP-D-glucose + 1,2-Diacyl-sn-glycerol => alpha-Glc-DAG. UDP-D-glucose + 1,2-Diacyl-sn-glycerol <=> UDP + alpha-Glc-DAG (R12902, EC 2.4.1.337). Catalysed by 1,2-diacylglycerol 3-alpha-glucosyltransferase: AAur_1499.

## Other genes on the map
* AAur_3229: putative cell envelope-related transcriptional attenuator domain protein [K01005; EC 2.7.8.-]
* AAur_1305: putative cell envelope-related transcriptional attenuator domain protein [K01005; EC 2.7.8.-]

This pathway is Teichoic acid biosynthesis - Paenarthrobacter aurescens.
KEGG pathway aau00552
Class: Metabolism > Glycan biosynthesis and metabolism
